Organism: Formicarius rufipectus. Proteins placed by automatic annotation (unreviewed entries).

Member: Delta(14)-sterol reductase (EC 1.3.1.70). Genes: Lbr (FORRUF_R04982, A0A7L0NV84)
  4,4-dimethyl-5alpha-cholesta-8,24-dien-3beta-ol + NADP(+) = 4,4-dimethyl-5alpha-cholesta-8,14,24-trien-3beta-ol + NADPH + H(+) [RHEA:18561]
  5alpha-cholest-8,14-dien-3beta-ol + NADPH + H(+) = 5alpha-cholest-8-en-3beta-ol + NADP(+) [RHEA:46456]
  4,4-dimethyl-8,14-cholestadien-3beta-ol + NADPH + H(+) = 4,4-dimethyl-5alpha-cholest-8-en-3beta-ol + NADP(+) [RHEA:46812]
Member: diphosphomevalonate decarboxylase (EC 4.1.1.33). Genes: Mvd (FORRUF_R13477, A0A7L0NYV4)
  (R)-5-diphosphomevalonate + ATP = isopentenyl diphosphate + ADP + CO2 + phosphate [RHEA:23732]
Member: 7-dehydrocholesterol reductase (EC 1.3.1.21). Genes: Dhcr7 (FORRUF_R01146, A0A7L0NYJ7)
  cholesterol + NADP(+) = 7-dehydrocholesterol + NADPH + H(+) [RHEA:23984]
  7-dehydrodesmosterol + NADPH + H(+) = desmosterol + NADP(+) [RHEA:46740]

Pathway: cholesterol biosynthesis (steroid biosynthesis) in Formicarius rufipectus.
